Pathway: Nitrotoluene degradation - Amycolatopsis orientalis
KEGG pathway aori00633
Organism: Amycolatopsis orientalis (Prokaryotes > Bacteria > Actinomycetota > Amycolatopsis)
Genes are placed on KEGG's reference pathway by orthology. The organism may not use every step.
Class: Metabolism > Xenobiotics biodegradation and metabolism

Reactions
* Trinitrotoluene => 4-Hydroxylamino-2,6-dinitrotoluene. Trinitrotoluene + 2 NADPH + 2 H+ <=> 4-Hydroxylamino-2,6-dinitrotoluene + 2 NADP+ + H2O (R08014, EC 1.-.-.-). Catalysed by N-ethylmaleimide reductase: SD37_05965.
* Trinitrotoluene => 4-Hydroxylamino-2,6-dinitrotoluene. Trinitrotoluene + 2 NADH + 2 H+ <=> 4-Hydroxylamino-2,6-dinitrotoluene + 2 NAD+ + H2O (R08017, EC 1.-.-.-). Catalysed by N-ethylmaleimide reductase: SD37_05965.
* Trinitrotoluene => 2-Hydroxylamino-4,6-dinitrotoluene. Trinitrotoluene + 2 NADH + 2 H+ <=> 2-Hydroxylamino-4,6-dinitrotoluene + 2 NAD+ + H2O (R08042, EC 1.-.-.-). Catalysed by N-ethylmaleimide reductase: SD37_05965.
